Organism: Nocardia uniformis. Proteins placed by automatic annotation (unreviewed entries).

Member: assimilatory sulfite reductase (ferredoxin) (EC 1.8.7.1). Genes: nirB (HLB23_07150, A0A849BU11)
  hydrogen sulfide + 6 oxidized [2Fe-2S]-[ferredoxin] + 3 H2O = sulfite + 6 reduced [2Fe-2S]-[ferredoxin] + 7 H(+) [RHEA:23132]

Pathway: nitrate reduction (assimilation) (nitrogen metabolism) in Nocardia uniformis.
